MapMan bin: Protein biosynthesis > aminoacyl-tRNA synthetase activities > glutamyl-tRNA-dependent amidotransferase complex > component GatA
Species: Ananas comosus
Database: MapMan bin assignment (PLAZA 5.0)
Identifier: 17.2.8.1
Parent bin: Protein biosynthesis > aminoacyl-tRNA synthetase activities > glutamyl-tRNA-dependent amidotransferase complex

Genes assigned to this bin (1):
- LOC109706793 (glutamyl-tRNA(Gln) amidotransferase subunit A, chloroplastic/mitochondrial)
